Lipoprotein biosynthesis (signal peptide cleavage) in Moraxella catarrhalis

Class: Protein modification. Proteins placed by automatic annotation (unreviewed entries).

Other members. Genes: lspA (AO384_1061, A0A198UIU1)
